Organism: Lupinus albus
Source: MapMan bin assignment (PLAZA 5.0)

Genes assigned to this bin (2):
- Lalb_Chr11g0075861
- Lalb_Chr13g0294751

MapMan bin: Lipid metabolism > fatty acid biosynthesis > plastidial fatty acid synthase (ptFAS) system > elongation of exogenous fatty acid chains > medium-chain acyl-ACP synthetase
Identifier: 5.1.4.6.1
Parent bin: Lipid metabolism > fatty acid biosynthesis > plastidial fatty acid synthase (ptFAS) system > elongation of exogenous fatty acid chains
